Type IV secretion system in Fimbriimonas ginsengisoli Gsoil 348 GSoil 348

Genome GCF_000724625.1 (Other_Bacteria); 1 of 18 orthologous groups present.

- TraF, Type IV secretion/DNA transfer system protease TraF (COG4959): OP10G_RS13995 (WP_025225257.1, 130 aa)
Not found in this genome: VirB1 (COG6031), VirB2 (COG3838), VirB3 (COG3702), VirB4 (COG3451), VirB5 (COG6032), VirB6 (COG3704), VirB7 (COG6033), VirB8 (COG3736), VirB9 (COG3504), VirB10 (COG2948), VirB11 (COG0630), VirD2 (COG3843), VirD4 (COG3505), VirJ (COG3946), TrbD (COG5268), TrbF (COG3701), TrbL (COG3846)
